A KEGG organism pathway
Organism: Acetobacter pasteurianus IFO 3283-07 (Prokaryotes > Bacteria > Alphaproteobacteria > Acetobacter)
Genes are placed on KEGG's reference pathway by orthology. The organism may not use every step.

Genes
- APA07_04760: hypothetical protein [K02394]
- rpoD (APA07_09910): DNA-directed RNA polymerase sigma factor RpoD [K03086]

This pathway is Flagellar assembly - Acetobacter pasteurianus IFO 3283-07.
KEGG pathway apu02040
Class: Cellular Processes > Cell motility
